L-arabinose degradation via L-ribulose in Mucilaginibacter psychrotolerans

Class: Carbohydrate degradation. Proteins placed by automatic annotation (unreviewed entries).

Sub-pathway: D-xylulose 5-phosphate from L-arabinose (bacterial route)
Step 1 of 3: L-arabinose isomerase (EC 5.3.1.4). Genes: araA (E2R66_13605, A0A4Y8SDF3)
  beta-L-arabinopyranose = L-ribulose [RHEA:14821]
Step 2 of 3: ribulokinase (EC 2.7.1.16). Genes: E2R66_13590 (A0A4Y8SEQ3)
  L-ribulose + ATP = L-ribulose 5-phosphate + ADP + H(+) [RHEA:22072]
